L-kynurenine degradation in Deinococcus reticulitermitis

Class: Amino-acid degradation. Proteins placed by automatic annotation (unreviewed entries).

Sub-pathway: L-alanine and anthranilate from L-kynurenine
Step 1 of 1: kynureninase (EC 3.7.1.3). Genes: kynU (SAMN04488058_101560, A0A1H6TLV7)
  3-hydroxy-L-kynurenine + H2O = 3-hydroxyanthranilate + L-alanine + H(+) [RHEA:25143]
  L-kynurenine + H2O = anthranilate + L-alanine + H(+) [RHEA:16813]
